Organism: Clostridium acidisoli DSM 12555. Proteins placed by automatic annotation (unreviewed entries).

Sub-pathway: chorismate from D-erythrose 4-phosphate and phosphoenolpyruvate
Step 2 of 7: 3-dehydroquinate synthase (EC 4.2.3.4). Genes: aroB (SAMN02745134_03218, A0A1W1XVH7)
  7-phospho-2-dehydro-3-deoxy-D-arabino-heptonate = 3-dehydroquinate + phosphate [RHEA:21968]
Step 3 of 7: 3-dehydroquinate dehydratase (EC 4.2.1.10). Genes: aroQ (SAMN02745134_03224, A0A1W1XUI8)
  3-dehydroquinate = 3-dehydroshikimate + H2O [RHEA:21096]
Step 4 of 7: shikimate dehydrogenase (NADP(+)) (EC 1.1.1.25). Genes: aroE (SAMN02745134_03222, A0A1W1XUM2)
  shikimate + NADP(+) = 3-dehydroshikimate + NADPH + H(+) [RHEA:17737]
Step 5 of 7: shikimate kinase (EC 2.7.1.71). Genes: aroK (SAMN02745134_03223, A0A1W1XUH5)
  shikimate + ATP = 3-phosphoshikimate + ADP + H(+) [RHEA:13121]
Step 6 of 7: 3-phosphoshikimate 1-carboxyvinyltransferase (EC 2.5.1.19). Genes: aroA (SAMN02745134_03219, A0A1W1XUL0)
  3-phosphoshikimate + phosphoenolpyruvate = 5-O-(1-carboxyvinyl)-3-phosphoshikimate + phosphate [RHEA:21256]
Step 7 of 7: chorismate synthase (EC 4.2.3.5). Genes: aroC (SAMN02745134_03220, A0A1W1XUB9)
  5-O-(1-carboxyvinyl)-3-phosphoshikimate = chorismate + phosphate [RHEA:21020]

Pathway: chorismate biosynthesis (metabolic intermediate biosynthesis) in Clostridium acidisoli DSM 12555.
